# Cell cycle organisation > cytokinesis > cell-plate formation > SNARE cell-plate vesicle fusion complex

Organism: Coffea canephora
Source: MapMan bin assignment (PLAZA 5.0)

Cell cycle organisation > cytokinesis > cell-plate formation > SNARE cell-plate vesicle fusion complex > Qa-SNARE component KNOLLE (2):
Cc03_g04960, Cc05_g06440

Cell cycle organisation > cytokinesis > cell-plate formation > SNARE cell-plate vesicle fusion complex > Qb-SNARE component NPSN11 (1):
- Cc08_g01500

Cell cycle organisation > cytokinesis > cell-plate formation > SNARE cell-plate vesicle fusion complex > Qc-SNARE component SYP71 (2):
Cc01_g11360, Cc06_g03780

Cell cycle organisation > cytokinesis > cell-plate formation > SNARE cell-plate vesicle fusion complex > R-SNARE component VAMP721/VAMP722 (4):
Cc01_g17210 Cc03_g07440 Cc00_g10510 Cc09_g06300

Identifier: 13.4.2.3
Parent bin: Cell cycle organisation > cytokinesis > cell-plate formation
Child terms with annotated genes: Cell cycle organisation > cytokinesis > cell-plate formation > SNARE cell-plate vesicle fusion complex > Qa-SNARE component KNOLLE (2); Cell cycle organisation > cytokinesis > cell-plate formation > SNARE cell-plate vesicle fusion complex > Qb-SNARE component NPSN11 (1); Cell cycle organisation > cytokinesis > cell-plate formation > SNARE cell-plate vesicle fusion complex > Qc-SNARE component SYP71 (2); Cell cycle organisation > cytokinesis > cell-plate formation > SNARE cell-plate vesicle fusion complex > R-SNARE component VAMP721/VAMP722 (4)
